External stimuli response > pathogen > effector-triggered immunity (ETI) network > EDS1-PAD4/SAG101 signalling heterodimers > component PAD4
Lupinus albus, MapMan bin assignment (PLAZA 5.0)

Identifier: 26.9.2.4.2
Parent bin: External stimuli response > pathogen > effector-triggered immunity (ETI) network > EDS1-PAD4/SAG101 signalling heterodimers

Genes assigned to this bin (2):
- Lalb_Chr11g0068651
- Lalb_Chr07g0184261
